Organism: Brassica napus
Source: MapMan bin assignment (PLAZA 5.0)

Genes assigned to this bin (4):
C04p09450, A05p07800, A04p29280, C04p66540

MapMan bin: Nucleotide metabolism > purines > GMP biosynthesis > AMP deaminase activities > membrane-associated AMP deaminase (FAC1)
Identifier: 6.1.2.1.1
Parent bin: Nucleotide metabolism > purines > GMP biosynthesis > AMP deaminase activities
